L-arabinan degradation in Flavobacterium rivuli WB 3.3-2 = DSM 21788

Class: Glycan metabolism. Proteins placed by automatic annotation (unreviewed entries).

Other members. Genes: Q765_19790 (A0A0A2M005), Q765_11655 (A0A0A2M3S2)
